AGORA2 Lachnospiraceae nov ERR1022303: Reactions with no subsystem
Organism: Lachnospiraceae nov ERR1022303
1 reaction.

1. bio1
   0.0030965 10-Formyltetrahydrofolate + 0.0030965 2-Demethylmenaquinone 8 + 0.0030965 5-Methyltetrahydrofolate + 0.0030965 acyl carrier protein + 0.025011 Peptidoglycan polymer (n subunits) + 0.0030965 Adenosylcobalamin + 0.42793 L-alanine + 0.0030965 S-Adenosyl-L-methionine + 0.2467 L-arginine + 0.20083 L-asparagine + 0.20083 L-aspartate + 40.1102 ATP + 0.0030965 calcium(2+) + 0.0030965 Chloride + 0.010648 cardiolipin (tetraoctadecanoyl, n-C18:0) + 0.010648 cardiolipin (14-methyl-hexadecanoyl, anteiso-C17) + 0.010648 cardiolipin (15-methyl-hexadecanoyl, iso-C17) + 0.0030965 CoA + 0.0030965 Co2+ + 0.084104 CTP + 0.0030965 Cu2+ + 0.076147 L-cysteine + 0.01972 dATP + 0.012325 dCTP + 0.012325 dGTP + DNA replication + 0.01972 dTTP + 0.0030965 FAD + 0.0030965 Fe2+ + 0.0030965 Fe3+ + 0.21909 L-glutamine + 0.21909 L-glutamate + 0.50987 Glycine + 0.001806 glycerol teichoic acid (n=45), linked, unsubstituted + 0.001806 glycerol teichoic acid (n=45), linked, D-ala substituted + 0.001806 glycerol teichoic acid (n=45), linked, glucose substituted + 0.0030965 Reduced glutathione + 0.13541 GTP + 35.5403 H2O + 0.079264 L-histidine + 0.2418 L-isoleucine + 0.0030965 potassium + 0.37539 L-leucine + 0.28544 L-lysine + 0.1278 L-methionine + 0.0030965 magnesium + 0.0030965 Mn2+ + 0.0030965 Menaquinone 8 + 0.0030965 NAD+ + 0.0030965 NADP+ + 0.010648 phosphatidylethanolamine (dioctadecanoyl, n-C18:0) + 0.010648 Phosphatidylethanolamine (14-methyl-hexadecanoyl, anteiso-C17) + 0.010648 Phosphatidylethanolamine (15-methyl-hexadecanoyl, iso-C17) + 0.010648 Phosphatidylglycerol (dioctadecanoyl, n-C18:0) + 0.010648 Phosphatidylglycerol (14-methyl-hexadecanoyl, anteiso-C17) + 0.010648 Phosphatidylglycerol (15-methyl-hexadecanoyl, iso-C17) + 0.15452 L-phenylalanine + 0.0030965 Protoheme + 0.18435 L-proline + Protein biosynthesis + 0.0030965 Putrescine + 0.0030965 Pyridoxal 5-phosphate + 0.0030965 Ubiquinone-8 + 0.0030965 Riboflavin + RNA transcription + 0.17946 L-serine + 0.0030965 Siroheme + 0.0030965 sulfate + 0.0030965 Spermidine + 0.001885 minor teichoic acid (acetylgalactosamine glucose phosphate, n=30) + 0.001806 teichuronic acid (GlcA + GalNac, 45 repeating unit) + 0.0030965 5,6,7,8-Tetrahydrofolate + 0.0030965 Thiamine diphosphate + 0.21107 L-threonine + 0.047202 L-tryptophan + 0.12068 L-tyrosine + 0.025011 Undecaprenyl diphosphate + 0.001806 UDP-D-glucuronate + 0.090832 UTP + 0.35223 L-valine + 0.0030965 Zinc -> 0.025011 Peptidoglycan polymer (n-1 subunits) + 40 ADP + 0.0030965 apoprotein + Produced biomass + 0.0030965 Cobinamide + 0.0030965 5,6-Dimethylbenzimidazole + 40 H+ + 39.9969 phosphate + 0.48461 Diphosphate  (cytoplasm)